Organism: Polyporus arcularius HHB13444. Proteins placed by automatic annotation (unreviewed entries).

Sub-pathway: dUMP from dCTP (dUTP route)
Step 2 of 2: dUTP diphosphatase (EC 3.6.1.23). Genes: K466DRAFT_512441 (A0A5C3PVZ3)
  dUTP + H2O = dUMP + diphosphate + H(+) [RHEA:10248]

Pathway: dUMP biosynthesis (pyrimidine metabolism) in Polyporus arcularius HHB13444.
